Minicystis-rosea (paromita98/RECONSTRUCTION-OF-GENOME-SCALE-METABOLIC-MODEL): neurosporene biosynthesis
Organism: Minicystis rosea
3 reactions.

1. Geranylgeranyl-diphosphate:geranylgeranyl-diphosphate geranylgeranyltransferase (rxn01489_c0), EC 2.5.1.32
   2 Geranylgeranyl diphosphate -> H+ + PPi + Prephytoene diphosphate  (cytosol)

2. prephytoene diphosphate:geranylgeranyl-diphosphate geranylgeranyltransferase (rxn02945_c0), EC 2.5.1.32
   Prephytoene diphosphate -> H+ + PPi + 15-cis-Phytoene  (cytosol)

3. prephytoene diphosphate:geranylgeranyl-diphosphate geranylgeranyltransferase (rxn05031_c0), EC 2.5.1.32
   Prephytoene diphosphate -> H+ + PPi + Phytoene  (cytosol)